# Steroid biosynthesis - Polypterus senegalus (gray bichir)
KEGG pathway psex00100
Organism: Polypterus senegalus (gray bichir) (Eukaryotes > Animals > Fishes > other Actinopterygii)
Genes are placed on KEGG's reference pathway by orthology. The organism may not use every step.
Class: Metabolism > Lipid metabolism

Cholesterol biosynthesis, FPP => cholesterol (module M00101, complete in this genome):
1. trans,trans-Farnesyl diphosphate => Presqualene diphosphate. 2 trans,trans-Farnesyl diphosphate <=> Diphosphate + Presqualene diphosphate (R00702, EC 2.5.1.21). Catalysed by farnesyl-diphosphate farnesyltransferase: fdft1 (120525838).
2. Presqualene diphosphate => Squalene. Presqualene diphosphate + NADPH + H+ <=> Diphosphate + Squalene + NADP+ (R02872, EC 2.5.1.21). Catalysed by farnesyl-diphosphate farnesyltransferase: fdft1.
3. Squalene => (S)-2,3-Epoxysqualene. Squalene + Oxygen + [Reduced NADPH---hemoprotein reductase] <=> (S)-2,3-Epoxysqualene + [Oxidized NADPH---hemoprotein reductase] + H2O (R02874, EC 1.14.14.17). Catalysed by squalene monooxygenase: sqlea (120516928).
4. (S)-2,3-Epoxysqualene <=> Lanosterol (R03199, EC 5.4.99.7). Catalysed by lanosterol synthase: lss (120531243).
5. Lanosterol => 4,4-Dimethyl-5alpha-cholesta-8,14,24-trien-3beta-ol. Lanosterol + 3 [Reduced NADPH---hemoprotein reductase] + 3 Oxygen <=> 4,4-Dimethyl-5alpha-cholesta-8,14,24-trien-3beta-ol + Formate + 3 [Oxidized NADPH---hemoprotein reductase] + 4 H2O (R05640, EC 1.14.14.154). Catalysed by sterol 14alpha-demethylase: cyp51a1 (120515852).
6. 4,4-Dimethyl-5alpha-cholesta-8,14,24-trien-3beta-ol => 14-Demethyllanosterol. 14-Demethyllanosterol + NADP+ <=> 4,4-Dimethyl-5alpha-cholesta-8,14,24-trien-3beta-ol + NADPH + H+ (R05639, EC 1.3.1.70). Catalysed by Delta14-sterol reductase: tm7sf2 (120539345); Delta14-sterol reductase (lamin-B receptor): lbr (120526124).
7. 14-Demethyllanosterol => 4alpha-Methylzymosterol-4-carboxylate. 14-Demethyllanosterol + 6 Ferrocytochrome b5 + 3 Oxygen + 6 H+ <=> 4alpha-Methylzymosterol-4-carboxylate + 6 Ferricytochrome b5 + 4 H2O (R07509, EC 1.14.18.9). Catalysed by methylsterol monooxygenase: msmo1 (120533021).
8. 4alpha-Methylzymosterol-4-carboxylate => 3-Keto-4-methylzymosterol. 4alpha-Methylzymosterol-4-carboxylate + NADP+ <=> 3-Keto-4-methylzymosterol + NADPH + H+ + CO2 (R07494, EC 1.1.1.170). Catalysed by sterol-4alpha-carboxylate 3-dehydrogenase (decarboxylating): nsdhl (120537140).
9. 3-Keto-4-methylzymosterol => 4alpha-Methylzymosterol. 3-Keto-4-methylzymosterol + NADPH + H+ <=> 4alpha-Methylzymosterol + NADP+ (R07495, EC 1.1.1.270). Catalysed by 17beta-estradiol 17-dehydrogenase / 3beta-hydroxysteroid 3-dehydrogenase: hsd17b7 (120514537).
10. 4alpha-Methylzymosterol => 4alpha-Carboxy-5alpha-cholesta-8,24-dien-3beta-ol. 4alpha-Methylzymosterol + 6 Ferrocytochrome b5 + 3 Oxygen + 6 H+ <=> 4alpha-Carboxy-5alpha-cholesta-8,24-dien-3beta-ol + 6 Ferricytochrome b5 + 4 H2O (R12403, EC 1.14.18.9). Catalysed by methylsterol monooxygenase: msmo1.
11. 4alpha-Carboxy-5alpha-cholesta-8,24-dien-3beta-ol => Zymosterone. 4alpha-Carboxy-5alpha-cholesta-8,24-dien-3beta-ol + NADP+ <=> Zymosterone + NADPH + H+ + CO2 (R12404, EC 1.1.1.170). Catalysed by sterol-4alpha-carboxylate 3-dehydrogenase (decarboxylating): nsdhl.
12. Zymosterone => Zymosterol. Zymosterone + NADPH + H+ <=> Zymosterol + NADP+ (R12405, EC 1.1.1.270). Catalysed by 17beta-estradiol 17-dehydrogenase / 3beta-hydroxysteroid 3-dehydrogenase: hsd17b7.
13. Zymosterol <=> 5alpha-Cholest-8-en-3beta-ol. Zymosterol + NADPH + H+ <=> 5alpha-Cholest-8-en-3beta-ol + NADP+ (R07498, EC 1.3.1.72). Catalysed by Delta24-sterol reductase: dhcr24 (120514602).
14. 5alpha-Cholest-8-en-3beta-ol => Lathosterol. Lathosterol <=> 5alpha-Cholest-8-en-3beta-ol (R03353, EC 5.3.3.5). Catalysed by cholestenol Delta-isomerase: 120542851.
15. Lathosterol => 7-Dehydrocholesterol. Lathosterol + 2 Ferrocytochrome b5 + Oxygen + 2 H+ <=> 7-Dehydrocholesterol + 2 Ferricytochrome b5 + 2 H2O (R07215, EC 1.14.19.20). Catalysed by Delta7-sterol 5-desaturase: sc5d (120535887).
16. 7-Dehydrocholesterol => Cholesterol. Cholesterol + NAD+ <=> 7-Dehydrocholesterol + NADH + H+ (R01451, EC 1.3.1.21). Catalysed by 7-dehydrocholesterol reductase: dhcr7 (120525916). Alternatively: Cholesterol + NADP+ <=> 7-Dehydrocholesterol + NADPH + H+ (R01456, EC 1.3.1.21). Catalysed by 7-dehydrocholesterol reductase: dhcr7.

Cholecalciferol biosynthesis (module M00103, complete in this genome):
1. 7-Dehydrocholesterol => Vitamin D3. 7-Dehydrocholesterol + hn <=> Vitamin D3 (R03311). Non-enzymatic.
2. Vitamin D3 => Calcidiol. Calcidiol + [Oxidized NADPH---hemoprotein reductase] + H2O <=> Vitamin D3 + [Reduced NADPH---hemoprotein reductase] + Oxygen (R03611, EC 1.14.14.24). Catalysed by vitamin D 25-hydroxylase: cyp2r1 (120516858).
3. Calcidiol => Calcitriol. Calcidiol + 2 Reduced adrenal ferredoxin + 2 H+ + Oxygen <=> Calcitriol + Oxidized adrenal ferredoxin + H2O (R03610, EC 1.14.15.18). Catalysed by calcidiol 1-monooxygenase (25-hydroxyvitamin D3 1alpha-hydroxylase): cyp27b1 (120524845).

Further reactions:
- Obtusifoliol => 4alpha-Methyl-5alpha-ergosta-8,14,24(28)-trien-3beta-ol. Obtusifoliol + 3 [Reduced NADPH---hemoprotein reductase] + 3 Oxygen <=> 4alpha-Methyl-5alpha-ergosta-8,14,24(28)-trien-3beta-ol + Formate + 3 [Oxidized NADPH---hemoprotein reductase] + 4 H2O (R05731, EC 1.14.14.154). Catalysed by sterol 14alpha-demethylase: cyp51a1.
- 4alpha-Methyl-5alpha-ergosta-8,14,24(28)-trien-3beta-ol => 4alpha-Methylfecosterol. 4alpha-Methyl-5alpha-ergosta-8,14,24(28)-trien-3beta-ol + NADPH + H+ <=> 4alpha-Methylfecosterol + NADP+ (R07483, EC 1.3.1.70). Catalysed by Delta14-sterol reductase: tm7sf2.
- 4alpha-Methylfecosterol <=> 24-Methylenelophenol (R07484, EC 5.3.3.5). Catalysed by cholestenol Delta-isomerase: 120542851.
- Delta7-Avenasterol => 5-Dehydroavenasterol. Delta7-Avenasterol + 2 Ferrocytochrome b5 + Oxygen + 2 H+ <=> 5-Dehydroavenasterol + 2 Ferricytochrome b5 + 2 H2O (R07486, EC 1.14.19.20). Catalysed by Delta7-sterol 5-desaturase: sc5d.
- 5-Dehydroavenasterol <=> Isofucosterol (R07487, EC 1.3.1.21). Catalysed by 7-dehydrocholesterol reductase: dhcr7.
- Isofucosterol => beta-Sitosterol. Isofucosterol + NADPH + H+ <=> beta-Sitosterol + NADP+ (R07488, EC 1.3.1.-). Catalysed by Delta24-sterol reductase: dhcr24.
- Episterol => 5-Dehydroepisterol. Episterol + 2 Ferrocytochrome b5 + Oxygen + 2 H+ <=> 5-Dehydroepisterol + 2 Ferricytochrome b5 + 2 H2O (R07491, EC 1.14.19.20). Catalysed by Delta7-sterol 5-desaturase: sc5d.
- 5-Dehydroepisterol <=> 24-Methylenecholesterol (R07492, EC 1.3.1.21). Catalysed by 7-dehydrocholesterol reductase: dhcr7.
- 24-Methylenecholesterol => Campesterol. 24-Methylenecholesterol + NADPH + H+ <=> Campesterol + NADP+ (R07493, EC 1.3.1.-). Catalysed by Delta24-sterol reductase: dhcr24.
- Episterol => 5,7,24(28)-Ergostatrienol. Episterol + 2 Ferrocytochrome b5 + Oxygen + 2 H+ <=> 5,7,24(28)-Ergostatrienol + 2 Ferricytochrome b5 + 2 H2O (R07505). Catalysed by Delta7-sterol 5-desaturase: sc5d.
- 24-Methylenecholesterol => 24-epi-Campesterol. 24-Methylenecholesterol + NADPH + H+ <=> 24-epi-Campesterol + NADP+ (R11096, EC 1.3.1.-). Catalysed by Delta24-sterol reductase: dhcr24.
- Lanosterol <=> 24,25-Dihydrolanosterol. Lanosterol + NADPH + H+ <=> 24,25-Dihydrolanosterol + NADP+ (R03689, EC 1.3.1.72). Catalysed by Delta24-sterol reductase: dhcr24.
- Lanosterol => 4,4-Dimethyl-5alpha-cholesta-8,14,24-trien-3beta-ol. Lanosterol + 6 Reduced ferredoxin + 6 H+ + 3 Oxygen <=> 4,4-Dimethyl-5alpha-cholesta-8,14,24-trien-3beta-ol + Formate + 6 Oxidized ferredoxin + 4 H2O (R12323, EC 1.14.15.36). Catalysed by sterol 14alpha-demethylase: cyp51a1.
- 14-Demethyllanosterol <=> 4,4-Dimethyl-5alpha-cholesta-8-en-3beta-ol. 14-Demethyllanosterol + NADPH + H+ <=> 4,4-Dimethyl-5alpha-cholesta-8-en-3beta-ol + NADP+ (R07499, EC 1.3.1.72). Catalysed by Delta24-sterol reductase: dhcr24.
- Zymosterol <=> 5alpha-Cholesta-7,24-dien-3beta-ol (R04804, EC 5.3.3.5). Catalysed by cholestenol Delta-isomerase: 120542851.
- 7-Dehydrodesmosterol <=> 7-Dehydrocholesterol. 7-Dehydrodesmosterol + NADPH + H+ <=> 7-Dehydrocholesterol + NADP+ (R07507, EC 1.3.1.72). Catalysed by Delta24-sterol reductase: dhcr24.
- Lathosterol <=> 5alpha-Cholesta-7,24-dien-3beta-ol. Lathosterol + NADP+ <=> 5alpha-Cholesta-7,24-dien-3beta-ol + NADPH + H+ (R05703, EC 1.3.1.72). Catalysed by Delta24-sterol reductase: dhcr24.
- Cholesterol <=> Desmosterol. Cholesterol + NADP+ <=> Desmosterol + H+ + NADPH (R01457, EC 1.3.1.72). Catalysed by Delta24-sterol reductase: dhcr24.
- Cholesterol <=> Cholesterol ester. Acyl-CoA + Cholesterol <=> CoA + Cholesterol ester (R01461, EC 2.3.1.26). Catalysed by sterol O-acyltransferase: 120524936, soat1 (120538330).
- Cholesterol ester => Cholesterol. Cholesterol ester + H2O <=> Cholesterol + Fatty acid (R01462, EC 3.1.1.13). Catalysed by bile salt-stimulated lipase: cel.2 (120536020).
- Calcidiol => Secalciferol. Calcidiol + 2 Reduced adrenal ferredoxin + 2 H+ + Oxygen <=> Secalciferol + 2 Oxidized adrenal ferredoxin + H2O (R09516, EC 1.14.15.16). Catalysed by vitamin D3 24-hydroxylase: cyp24a1 (120515040).
- Calcitriol => Calcitetrol. Calcitriol + 2 Reduced adrenal ferredoxin + 2 H+ + Oxygen <=> Calcitetrol + 2 Oxidized adrenal ferredoxin + H2O (R09515, EC 1.14.15.16). Catalysed by vitamin D3 24-hydroxylase: cyp24a1.

Modules complete in this genome:
- Cholecalciferol biosynthesis (M00103)
- Cholesterol biosynthesis, FPP => cholesterol (M00101)
